# Homologous recombination - Propioniciclava soli
KEGG pathway psoi03440
Organism: Propioniciclava soli (Prokaryotes > Bacteria > Actinomycetota > Propioniciclava)
Projected from a reference pathway through KEGG orthologs, so not all of it need apply to this organism.
Only part of this genome's gene assignments is listed here.
Class: Genetic Information Processing > Replication and repair

Genes
ruvC (PCC79_09085): crossover junction endodeoxyribonuclease RuvC [K01159; EC 3.1.21.10]
dnaB (PCC79_14785): replicative DNA helicase [K02314; EC 5.6.2.3]
polA (PCC79_12190): DNA polymerase I [K02335; EC 2.7.7.7]
dnaE (PCC79_09160): DNA polymerase III subunit alpha [K02337; EC 2.7.7.7]
dnaN (PCC79_17375): DNA polymerase III subunit beta [K02338; EC 2.7.7.7]
holA (PCC79_10050): DNA polymerase III subunit delta [K02340; EC 2.7.7.7]
ruvB (PCC79_09075): holliday junction DNA helicase RuvB [K03551; EC 5.6.2.4]
recA (PCC79_07350): recombination protein RecA [K03553]
recD (PCC79_09820): exodeoxyribonuclease V alpha subunit [K03581; EC 3.1.11.5]
PCC79_09815: UvrD-helicase domain-containing protein [K03582; EC 3.1.11.5]
recO (PCC79_06660): DNA repair protein RecO (recombination protein O) [K03584]
recF (PCC79_17370): DNA replication and repair protein RecF [K03629]
recN (PCC79_06335): DNA repair protein RecN (Recombination protein N) [K03631]
PCC79_14900: RecQ family ATP-dependent DNA helicase [K03654; EC 5.6.2.4]
